Valine, leucine, and isoleucine metabolism in Caenispirillum salinarum AK4
Subsystem of EMBL GEMs Caenispirillum salinarum AK4, a genome-scale metabolic model of Caenispirillum salinarum AK4. It holds 21 reactions and 22 genes.
The model file names no subsystems; reactions are grouped by the subsystem or pathway that their identifiers have in BiGG, VMH, KEGG or MetaCyc, so a group may be only a fragment of its pathway.

reaction | equation | compartment | EC | gene rule | PMID
3HBCOAHL: 3-hydroxyisobutyryl-CoA hydrolase | H2O + (S)-3-Hydroxyisobutyryl-CoA => CoA + H+ + 3-Hydroxy-2-methylpropanoate | cytosol | 3.1.2.4 | WP_009542052.1 | -
HIBDkt: 3-hydroxyisobutyrate dehydrogenase | NAD+ + 3-Hydroxy-2-methylpropanoate => H+ + NADH + (S)-Methylmalonate semialdehyde | cytosol | 1.1.1.35 | WP_009540082.1 | -
ACLS: Acetolactate synthase | H+ + 2 Pyruvate => (S)-2-Acetolactate + CO2 | cytosol | 2.2.1.6 | WP_009540571.1 and WP_009540572.1 | -
KARA1: Ketol-acid reductoisomerase (2,3-dihydroxy-3-methylbutanoate) | (R)-2,3-Dihydroxy-3-methylbutanoate + NADP+ <=> (S)-2-Acetolactate + H+ + NADPH | cytosol | 1.1.1.86 | WP_009540570.1 | -
ACOADH2: Acyl CoA dehydrogenase  isobutyryl CoA | O2 + 2 Isobutyryl-CoA => 2 H2O + 2 2-Methylprop-2-enoyl-CoA | cytosol | 1.3.99.2 | WP_052000230.1 | -
DHAD1: Dihydroxy-acid dehydratase (2,3-dihydroxy-3-methylbutanoate) | (R)-2,3-Dihydroxy-3-methylbutanoate => 3-Methyl-2-oxobutanoate + H2O | cytosol | 4.2.1.9 | WP_009540011.1 or WP_009541456.1 | -
IPPS: 2-isopropylmalate synthase | 3-Methyl-2-oxobutanoate + Acetyl-CoA + H2O => 3-Carboxy-3-hydroxy-4-methylpentanoate + CoA + H+ | cytosol | 2.3.3.13 | WP_009542054.1 or WP_009542697.1 or WP_043642800.1 | -
IPPMIb: 2-isopropylmalate hydratase | 2-Isopropylmaleate + H2O <=> 3-Carboxy-3-hydroxy-4-methylpentanoate | cytosol | 4.2.1.33 | WP_043644757.1 or (WP_009540473.1 and WP_043644757.1) | -
VALDHr: Valine dehydrogenase | H2O + NAD+ + L-Valine <=> 3-Methyl-2-oxobutanoate + H+ + NADH + Ammonium | cytosol | 1.4.1.23, 1.4.1.9 | WP_009540704.1 | -
VALTA: Valine transaminase | 2-Oxoglutarate + L-Valine <=> 3-Methyl-2-oxobutanoate + L-Glutamate | cytosol | 2.6.1.6 | WP_009539261.1 or WP_009542372.1 or WP_009542403.1 | -
ILETA: Isoleucine transaminase | 2-Oxoglutarate + L-Isoleucine <=> (S)-3-Methyl-2-oxopentanoate + L-Glutamate | cytosol | 2.6.1.42 | WP_009539261.1 or WP_009542372.1 or WP_009542403.1 | -
LEUTA: Leucine transaminase | 2-Oxoglutarate + L-Leucine <=> 4-Methyl-2-oxopentanoate + L-Glutamate | cytosol | 2.6.1.67 | WP_009539261.1 | -
LEUTAi: Leucine transaminase (irreversible) | 4-Methyl-2-oxopentanoate + L-Glutamate => 2-Oxoglutarate + L-Leucine | cytosol | 2.6.1.67 | WP_009542372.1 or WP_009542403.1 | -
LLEUDr: L leucine dehydrogenase | H2O + L-Leucine + NAD+ <=> 4-Methyl-2-oxopentanoate + H+ + NADH + Ammonium | cytosol | 1.4.1.9 | WP_009540704.1 | -
IPMD: 3-isopropylmalate dehydrogenase | 3-Carboxy-2-hydroxy-4-methylpentanoate + NAD+ => 3-Carboxy-4-methyl-2-oxopentanoate + H+ + NADH | cytosol | 1.1.1.85 | WP_009540474.1 | -
OMCDC: 2-Oxo-4-methyl-3-carboxypentanoate decarboxylation | 3-Carboxy-4-methyl-2-oxopentanoate + H+ => 4-Methyl-2-oxopentanoate + CO2 | cytosol | 1.1.1.85 | none (spontaneous) | -
IPPMIa: 3-isopropylmalate dehydratase | 3-Carboxy-2-hydroxy-4-methylpentanoate <=> 2-Isopropylmaleate + H2O | cytosol | 4.2.1.33 | WP_043644757.1 or (WP_009540473.1 and WP_043644757.1) | -
THRD_L: L-threonine deaminase | L-Threonine => 2-Oxobutanoate + Ammonium | cytosol | 4.3.1.19 | WP_009539884.1 or WP_009539920.1 or WP_009540092.1 or WP_043645470.1 | -
ACHBS: 2-aceto-2-hydroxybutanoate synthase | 2-Oxobutanoate + H+ + Pyruvate => (S)-2-Aceto-2-hydroxybutanoate + CO2 | cytosol | 2.2.1.6 | WP_009540571.1 and WP_009540572.1 | -
KARA2: Ketol-acid reductoisomerase (2-Acetolactate) | (S)-2-Aceto-2-hydroxybutanoate + H+ + NADPH <=> (R)-2,3-Dihydroxy-3-methylpentanoate + NADP+ | cytosol | 1.1.1.86 | WP_009540570.1 | -
DHAD2: Dihydroxy-acid dehydratase (2,3-dihydroxy-3-methylpentanoate) | (R)-2,3-Dihydroxy-3-methylpentanoate => (S)-3-Methyl-2-oxopentanoate + H2O | cytosol | 4.2.1.9 | WP_009540011.1 | -